L-proline degradation into L-glutamate in Schizosaccharomyces cryophilus OY26

Class: Amino-acid degradation. Proteins placed by automatic annotation (unreviewed entries).

Sub-pathway: L-glutamate from L-proline
Step 2 of 2: L-glutamate gamma-semialdehyde dehydrogenase (EC 1.2.1.88). Genes: SPOG_02208 (S9W2V9)
  L-glutamate 5-semialdehyde + NAD(+) + H2O = L-glutamate + NADH + 2 H(+) [RHEA:30235]
